External stimuli response > multi-stress > regulatory protein (TSPO)
Olea europaea, MapMan bin assignment (PLAZA 5.0)

Identifier: 26.12.1
Parent bin: External stimuli response > multi-stress

Genes assigned to this bin (1):
- Oeu030970.1
